Thiamine metabolism in unclassified Clostridiales 5 (metagenomic species pangenome msp_0513)
Subsystem of Gut microbiome atlas model msp_0513, a genome-scale metabolic model of unclassified Clostridiales 5 (metagenomic species pangenome msp_0513). It holds 10 reactions.
The model file names no subsystems; reactions are grouped by the subsystem or pathway that their identifiers have in BiGG, VMH, KEGG or MetaCyc, so a group may be only a fragment of its pathway.

1. ATP:4-amino-5-hydroxymethyl-2-methylpyrimidine 5-phosphotransferase, EC 2.7.1.49
   ATP + Toxopyrimidine => ADP + 4-Amino-5-phosphomethyl-2-methylpyrimidine  (cytosol)

2. ATP:4-amino-2-methyl-5-phosphomethylpyrimidine phosphotransferase, EC 2.7.4.7
   ATP + 4-Amino-5-phosphomethyl-2-methylpyrimidine <=> ADP + 4-Amino-2-methyl-5-diphosphomethylpyrimidine  (cytosol)

3. 2-Methyl-4-amino-5-hydroxymethylpyrimidine-diphosphate:4-methyl-5-, EC 2.5.1.3
   H+ + 4-Methyl-5--2-phosphoethyl-thiazole + 4-Amino-2-methyl-5-diphosphomethylpyrimidine <=> PPi + Thiamine phosphate  (cytosol)

4. thiamin phosphatase, extracellular, EC 3.1.3.-, 3.1.3.2
   H2O + Thiamine phosphate => Phosphate + H+ + Thiamin  (cytosol)

5. ATP:thiamin pyrophosphotransferase, EC 2.7.6.2
   ATP + Thiamin => AMP + TPP  (cytosol)

6. Thiamin diphosphate phosphohydrolase, EC 3.6.1.15
   H2O + TPP => Phosphate + H+ + Thiamine phosphate  (cytosol)

7. ATP:thiamin pyrophosphotransferase, EC 2.7.4.15, 2.7.6.2
   ATP + TPP <=> ADP + Thiamin triphosphate  (cytosol)

8. ATP:4-methyl-5-(2-hydroxyethyl)-thiazole 2-phosphotransferase, EC 2.7.1.50
   ATP + 4-Methyl-5--2-hydroxyethyl-thiazole => ADP + 4-Methyl-5--2-phosphoethyl-thiazole  (cytosol)

9. 1-Deoxy-D-xylulose-5-phosphate pyruvate-lyase (carboxylating), EC 2.2.1.7
   Pyruvate + H+ + Glyceraldehyde3-phosphate => CO2 + 1-deoxy-D-xylulose5-phosphate  (cytosol)

10. L-cysteine:[ThiI] sulfurtransferase, EC 2.8.1.7
   L-Cysteine + C15811 <=> L-Alanine + C15812  (cytosol)